Pathway: Naphthalene degradation - Oxalobacter aliiformigenes
KEGG pathway oal00626
Organism: Oxalobacter aliiformigenes (Prokaryotes > Bacteria > Betaproteobacteria > Oxalobacter)
Projected from a reference pathway through KEGG orthologs, so not all of it need apply to this organism.
Class: Metabolism > Xenobiotics biodegradation and metabolism

[Reactions]
1-Hydroxymethylnaphthalene => 1-Naphthaldehyde. 1-Hydroxymethylnaphthalene + NAD+ <=> 1-Naphthaldehyde + NADH + H+ (R06917, EC 1.1.1.1). Catalysed by alcohol dehydrogenase: NB647_06155.
(2-Naphthyl)methanol => 2-Naphthaldehyde. (2-Naphthyl)methanol + NAD+ <=> 2-Naphthaldehyde + NADH + H+ (R06927, EC 1.1.1.1). Catalysed by alcohol dehydrogenase: NB647_06155.
